Organism: Hoyosella subflava DQS3-9A1. Proteins placed by automatic annotation (unreviewed entries).

Sub-pathway: L-ectoine from L-aspartate 4-semialdehyde
Step 1 of 3: diaminobutyrate--2-oxoglutarate transaminase (EC 2.6.1.76). Genes: ectB (AS9A_1132, F6EQX3)
  L-2,4-diaminobutanoate + 2-oxoglutarate = L-aspartate 4-semialdehyde + L-glutamate [RHEA:11160]
Step 2 of 3: diaminobutyrate acetyltransferase (EC 2.3.1.178). Genes: ectA (AS9A_1133, F6EQX4)
  L-2,4-diaminobutanoate + acetyl-CoA = (2S)-4-acetamido-2-aminobutanoate + CoA + H(+) [RHEA:16901]
Step 3 of 3: ectoine synthase (EC 4.2.1.108). Genes: ectC (AS9A_1131, F6EQX2)
  (2S)-4-acetamido-2-aminobutanoate = L-ectoine + H2O [RHEA:17281]

Pathway: ectoine biosynthesis (amine and polyamine biosynthesis) in Hoyosella subflava DQS3-9A1.
